One subsystem of AGORA2 Sinobacterium caligoides DSM 100316, a genome-scale metabolic model of Sinobacterium caligoides DSM 100316, version 2.01: 3 reactions and 2 genes.

1. Guanine Phosphoribosyltransferase, EC 2.4.2.22, 2.4.2.7, 2.4.2.8
   Guanine + 5-Phospho-alpha-D-ribose 1-diphosphate → GMP + Diphosphate  (cytosol)
   Genes: Sinobacterium_caligoides_DSM_100316__.RAST.CDS.3632

2. Hypoxanthine Phosphoribosyltransferase (Hypoxanthine), EC 2.4.2.8
   Hypoxanthine + 5-Phospho-alpha-D-ribose 1-diphosphate → IMP + Diphosphate  (cytosol)
   Genes: Sinobacterium_caligoides_DSM_100316__.RAST.CDS.3632

3. uracil phosphoribosyltransferase, EC 2.4.2.9
   5-Phospho-alpha-D-ribose 1-diphosphate + uracil → Diphosphate + UMP  (cytosol)
   Genes: Sinobacterium_caligoides_DSM_100316__.RAST.CDS.1365 and unknown gene

Subsystem: Nucleotide salvage pathway